Subunit: OC90
Organism: Homo sapiens

Predicted complexes listed under this subunit:
1. OC90, GSTCD [hu.MAP3]
2. OC90, PIP4P2 [hu.MAP3]
3. F9, OC90, PIP4P2 [hu.MAP3]
4. HRC, OC90, ZNF101 [hu.MAP3]
5. OC90, GSTCD, FZD10 [hu.MAP3]
6. DFFB, OC90, PIP4P2 [hu.MAP3]
7. OC90, TMEM178A, GSTCD [hu.MAP3]
8. LRP3, HRC, OC90, ZNF101 [hu.MAP3]
9. MMP14, OC90, TMEM178A, GSTCD [hu.MAP3]
10. ZNF865, HRC, OC90, ZNF77, ZNF101 [hu.MAP3]
11. DFFA, DFFB, OC90, PIP4P2, TSPYL4 [hu.MAP3]
12. LRP3, ZNF865, OC90, ZNF77, ZNF101 [hu.MAP3]